Purine and Pyrimidine Biosynthesis in Deinococcus gobiensis I 0
Subsystem of EMBL GEMs Deinococcus gobiensis I 0, a genome-scale metabolic model of Deinococcus gobiensis I 0. It holds 23 reactions and 19 genes.
The model file names no subsystems; reactions are grouped by the subsystem or pathway that their identifiers have in BiGG, VMH, KEGG or MetaCyc, so a group may be only a fragment of its pathway.

1. Adenylosuccinate synthase (ADSS), EC 6.3.4.4
   L-Aspartate + GTP + IMP -> N6-(1,2-Dicarboxyethyl)-AMP + GDP + 2 H+ + Phosphate  (cytosol)
   Genes: WP_014686138.1

2. Adenylsuccinate lyase (ADSL1r), EC 4.3.2.2
   N6-(1,2-Dicarboxyethyl)-AMP <-> AMP + Fumarate  (cytosol)
   Genes: WP_014684757.1

3. Adenylosuccinate lyase (ADSL2r), EC 4.3.2.2
   (S)-2-[5-Amino-1-(5-phospho-D-ribosyl)imidazole-4-carboxamido]succinate <-> 5-Amino-1-(5-Phospho-D-ribosyl)imidazole-4-carboxamide + Fumarate  (cytosol)
   Genes: WP_014684757.1

4. Phosphoribosylaminoimidazolecarboxamide formyltransferase (AICART), EC 2.1.2.3
   10-Formyltetrahydrofolate + 5-Amino-1-(5-Phospho-D-ribosyl)imidazole-4-carboxamide <-> 5-Formamido-1-(5-phospho-D-ribosyl)imidazole-4-carboxamide + 5,6,7,8-Tetrahydrofolate  (cytosol)
   Genes: WP_085961072.1

5. IMP cyclohydrolase (IMPC), EC 3.5.4.10
   H2O + IMP <-> 5-Formamido-1-(5-phospho-D-ribosyl)imidazole-4-carboxamide  (cytosol)
   Genes: WP_085961072.1

6. Phosphoribosylglycinamide formyltransferase (GARFT), EC 2.1.2.2
   10-Formyltetrahydrofolate + N1-(5-Phospho-D-ribosyl)glycinamide <-> N2-Formyl-N1-(5-phospho-D-ribosyl)glycinamide + H+ + 5,6,7,8-Tetrahydrofolate  (cytosol)
   Genes: WP_014684369.1

7. Phosphoribosylformylglycinamidine synthase (PRFGS), EC 6.3.5.3
   ATP + N2-Formyl-N1-(5-phospho-D-ribosyl)glycinamide + L-Glutamine + H2O -> ADP + 2-(Formamido)-N1-(5-phospho-D-ribosyl)acetamidine + L-Glutamate + H+ + Phosphate  (cytosol)
   Genes: WP_043802667.1

8. Phosphoribosylaminoimidazole synthase (PRAIS), EC 6.3.3.1
   ATP + 2-(Formamido)-N1-(5-phospho-D-ribosyl)acetamidine -> ADP + 5-amino-1-(5-phospho-D-ribosyl)imidazole + 2 H+ + Phosphate  (cytosol)
   Genes: WP_083847278.1

9. Aspartate carbamoyltransferase (ASPCT), EC 2.1.3.2
   L-Aspartate + Carbamoyl phosphate -> N-Carbamoyl-L-aspartate + H+ + Phosphate  (cytosol)
   Genes: WP_050920776.1

10. Dihydroorotase (DHORTS), EC 3.5.2.3
   (S)-Dihydroorotate + H2O <-> N-Carbamoyl-L-aspartate + H+  (cytosol)
   Genes: WP_043802007.1

11. CTP synthase (glutamine) (CTPS2), EC 6.3.4.2
   ATP + L-Glutamine + H2O + UTP -> ADP + CTP + L-Glutamate + 2 H+ + Phosphate  (cytosol)
   Genes: WP_014685613.1

12. Dihydoorotic acid dehydrogenase (quinone8) (DHORD2)
   (S)-Dihydroorotate + Ubiquinone-8 -> Orotate + Ubiquinol-8  (cytosol)
   Genes: WP_014684575.1

13. Orotate phosphoribosyltransferase (ORPT), EC 2.4.2.10
   Orotidine 5'-phosphate + Diphosphate <-> Orotate + 5-Phospho-alpha-D-ribose 1-diphosphate  (cytosol)
   Genes: WP_043803880.1

14. Glutamine phosphoribosyldiphosphate amidotransferase (GLUPRT), EC 2.4.2.14
   L-Glutamine + H2O + 5-Phospho-alpha-D-ribose 1-diphosphate -> L-Glutamate + Diphosphate + 5-Phospho-beta-D-ribosylamine  (cytosol)
   Genes: WP_014686272.1

15. Phosphoribosylglycinamide synthase (PRAGSr), EC 6.3.4.13
   ATP + Glycine + 5-Phospho-beta-D-ribosylamine <-> ADP + N1-(5-Phospho-D-ribosyl)glycinamide + H+ + Phosphate  (cytosol)
   Genes: WP_014684960.1

16. Dihydroorotic acid (menaquinone-8) (DHORD5)
   (S)-Dihydroorotate + Menaquinone 8 -> Menaquinol 8 + Orotate  (cytosol)
   Genes: WP_014684575.1

17. Dihydoorotic acid dehydrogenase  irreversible (DHORDi), EC 1.3.99.11
   (S)-Dihydroorotate + O2 -> Hydrogen peroxide + Orotate  (cytosol)
   Genes: WP_014684575.1

18. IMP dehydrogenase (IMPD), EC 1.1.1.205
   H2O + IMP + NAD+ -> H+ + NADH + Xanthosine 5'-phosphate  (cytosol)
   Genes: WP_014686046.1 or WP_043802133.1

19. GMP synthase (GMPS), EC 6.3.5.2
   ATP + Ammonium + Xanthosine 5'-phosphate -> AMP + GMP + 2 H+ + Diphosphate  (cytosol)
   Genes: WP_014684444.1

20. Guanylate kinase  GMPdATP (GK2), EC 2.7.4.8
   DATP + GMP <-> DADP + GDP  (cytosol)
   Genes: WP_085961093.1

21. GMP synthase (GMPS2), EC 6.3.5.2
   ATP + L-Glutamine + H2O + Xanthosine 5'-phosphate -> AMP + L-Glutamate + GMP + 2 H+ + Diphosphate  (cytosol)
   Genes: WP_014684444.1

22. Orotidine-5'-phosphate decarboxylase (OMPDC), EC 4.1.1.23
   H+ + Orotidine 5'-phosphate -> CO2 + UMP  (cytosol)
   Genes: WP_014685117.1

23. Phosphoribosylaminoimidazolesuccinocarboxamide synthase (PRASCSi), EC 6.3.2.6
   5-amino-1-(5-phospho-D-ribosyl)imidazole-4-carboxylate + L-Aspartate + ATP -> (S)-2-[5-Amino-1-(5-phospho-D-ribosyl)imidazole-4-carboxamido]succinate + ADP + H+ + Phosphate  (cytosol)
   Genes: WP_014686267.1